Phosphatidylinositol phosphate biosynthesis in Rhodococcoides kyotonense

Class: Phospholipid metabolism. Proteins placed by automatic annotation (unreviewed entries).

Member. Genes: SAMN05421642_101224 (A0A239CVB8)
  a CDP-1,2-diacyl-sn-glycerol + 1D-myo-inositol 3-phosphate = a 1,2-diacyl-sn-glycero-3-phospho-(1D-myo-inositol-3-phosphate) + CMP + H(+) [RHEA:60504]
  1,2-di-(9Z-octadecenoyl)-sn-glycero-3-cytidine-5'-diphosphate + 1D-myo-inositol 3-phosphate = 1,2-di-(9Z-octadecenoyl)-sn-glycero-3-phospho-(1D-myo-inositol-3-phosphate) + CMP + H(+) [RHEA:61216]
Member. Genes: A3K89_02775 (A0A177YFM1)
  1,2-di-(9Z-octadecenoyl)-sn-glycero-3-cytidine-5'-diphosphate + 1D-myo-inositol 3-phosphate = 1,2-di-(9Z-octadecenoyl)-sn-glycero-3-phospho-(1D-myo-inositol-3-phosphate) + CMP + H(+) [RHEA:61216]
  a CDP-1,2-diacyl-sn-glycerol + 1D-myo-inositol 3-phosphate = a 1,2-diacyl-sn-glycero-3-phospho-(1D-myo-inositol-3-phosphate) + CMP + H(+) [RHEA:60504]
